Pyrimidine catabolism in Streptococcus parasanguinis ERR2221190
Subsystem of AGORA2 Streptococcus parasanguinis ERR2221190, a genome-scale metabolic model of Streptococcus parasanguinis ERR2221190, version 2.01. It holds 11 reactions and 8 genes.

1. DCMP Deaminase (DCMPDA), EC 3.5.4.12
   dCMP + H2O + H+ ⇌ dUMP + Ammonium  (cytosol)
   Genes: ERR2221190.contigs.RAST.CDS.1726
   Rhea 22927; KEGG R01663; MetaNetX MNXR97185

2. 5-Nucleotidase (dUMP) (NTD1), EC 3.1.3.5, 3.1.3.89
   dUMP + H2O → Deoxyuridine + phosphate  (cytosol)
   Genes: ERR2221190.contigs.RAST.CDS.767
   Rhea 29358; KEGG R02102; MetaNetX MNXR102028

3. DUTP Diphosphatase (DUTPDP), EC 3.6.1.-, 3.6.1.23, 3.6.1.9
   dUTP + H2O → dUMP + H+ + Diphosphate  (cytosol)
   Genes: ERR2221190.contigs.RAST.CDS.111
   Rhea 10251; KEGG R02100; MetaNetX MNXR97822

4. 5-Nucleotidase (UMP) (NTD2), EC 3.1.3.5
   H2O + UMP → phosphate + Uridine  (cytosol)
   Genes: ERR2221190.contigs.RAST.CDS.767
   Rhea 29362; KEGG R00963; MetaNetX MNXR102032

5. Pyrimidine-Nucleoside Phosphorylase (Uracil) (PYNP2r), EC 2.4.2.2, 2.4.2.3
   phosphate + Uridine ⇌ alpha-D-Ribose 1-phosphate + uracil  (cytosol)
   Genes: ERR2221190.contigs.RAST.CDS.1064 or (ERR2221190.contigs.RAST.CDS.1177 or ERR2221190.contigs.RAST.CDS.1412 or ERR2221190.contigs.RAST.CDS.161)
   Rhea 24391; KEGG R01876; MetaNetX MNXR103377

6. pyrimidine nucleoside phosphorylase cytosine (PYNP1r), EC 2.4.2.2
   cytosine + alpha-D-Ribose 1-phosphate ⇌ Cytidine + phosphate  (cytosol)
   Genes: ERR2221190.contigs.RAST.CDS.1064
   MetaNetX MNXR4547

7. Cytidine Deaminase (CYTD), EC 3.5.4.5
   Cytidine + H2O + H+ → Ammonium + Uridine  (cytosol)
   Genes: ERR2221190.contigs.RAST.CDS.1066
   Rhea 16072; KEGG R01878; MetaNetX MNXR97039

8. 5-Nucleotidase (dCMP) (NTD3), EC 3.1.3.5, 3.1.3.89
   dCMP + H2O → Deoxycytidine + phosphate  (cytosol)
   Genes: ERR2221190.contigs.RAST.CDS.767
   Rhea 29366; KEGG R01664; MetaNetX MNXR102033

9. Deoxycytidine Deaminase (DCYTD), EC 3.5.4.5
   Deoxycytidine + H2O + H+ → Deoxyuridine + Ammonium  (cytosol)
   Genes: ERR2221190.contigs.RAST.CDS.1066
   Rhea 13436; KEGG R02485; MetaNetX MNXR97207

10. 5-Nucleotidase (CMP) (NTD4), EC 3.1.3.5, 3.1.3.91
   CMP + H2O → Cytidine + phosphate  (cytosol)
   Genes: ERR2221190.contigs.RAST.CDS.767
   Rhea 29370; KEGG R00511; MetaNetX MNXR102034

11. 5-Nucleotidase (dTMP) (NTD5), EC 3.1.3.35, 3.1.3.5, 3.1.3.89
   dTMP + H2O → phosphate + Thymidine  (cytosol)
   Genes: ERR2221190.contigs.RAST.CDS.767
   Rhea 11083; KEGG R01569; MetaNetX MNXR102035